RNA processing > RNA modification > methylthiolation
Capsicum annuum, MapMan bin assignment (PLAZA 5.0)

Identifier: 16.5.6
Parent bin: RNA processing > RNA modification
Child terms with annotated genes: RNA processing > RNA modification > methylthiolation > tRNA methylthiotransferase (1)

RNA processing > RNA modification > methylthiolation > tRNA methylthiotransferase (1):
- CAN.G155.2
